Pathway: Vitamin B6 metabolism - Methylobacterium terrae
KEGG pathway mtea00750
Organism: Methylobacterium terrae (Prokaryotes > Bacteria > Alphaproteobacteria > Methylobacterium)
Derived from the reference map by orthology, which does not show that the pathway is active here.
Class: Metabolism > Metabolism of cofactors and vitamins

## Pyridoxal phosphate biosynthesis, erythrose-4P => pyridoxal-P (module M00124, partly present)
1) D-Erythrose 4-phosphate <=> 4-Phospho-D-erythronate. Reaction R01825. No gene is listed for this step.
2) 4-Phospho-D-erythronate <=> 2-Oxo-3-hydroxy-4-phosphobutanoate. Reaction R04210. No gene is listed for this step.
3) 2-Oxo-3-hydroxy-4-phosphobutanoate <=> O-Phospho-4-hydroxy-L-threonine. O-Phospho-4-hydroxy-L-threonine + 2-Oxoglutarate <=> 2-Oxo-3-hydroxy-4-phosphobutanoate + L-Glutamate (R05085, EC 2.6.1.52). Catalysed by phosphoserine aminotransferase: DK419_07095.
4) O-Phospho-4-hydroxy-L-threonine => 2-Amino-3-oxo-4-phosphonooxybutyrate. O-Phospho-4-hydroxy-L-threonine + NAD+ <=> 2-Amino-3-oxo-4-phosphonooxybutyrate + NADH + H+ (R05681, EC 1.1.1.262). Catalysed by 4-hydroxythreonine-4-phosphate dehydrogenase: pdxA (DK419_15685), DK419_22995.
5) 2-Amino-3-oxo-4-phosphonooxybutyrate => 3-Amino-2-oxopropyl phosphate. 2-Amino-3-oxo-4-phosphonooxybutyrate <=> 3-Amino-2-oxopropyl phosphate + CO2 (R07406, EC 1.1.1.262). Catalysed by 4-hydroxythreonine-4-phosphate dehydrogenase: pdxA, DK419_22995.
6) 3-Amino-2-oxopropyl phosphate => Pyridoxine phosphate. 3-Amino-2-oxopropyl phosphate + 1-Deoxy-D-xylulose 5-phosphate <=> Pyridoxine phosphate + Orthophosphate + 2 H2O (R05838, EC 2.6.99.2). Catalysed by pyridoxine 5-phosphate synthase: DK419_11080.
7) Pyridoxine phosphate => Pyridoxal phosphate. Pyridoxine phosphate + Oxygen <=> Hydrogen peroxide + Pyridoxal phosphate (R00278, EC 1.4.3.5). Catalysed by pyridoxamine 5'-phosphate oxidase: pdxH (DK419_06920), DK419_26345.

## Further reactions
- O-Phospho-4-hydroxy-L-threonine => 4-Hydroxy-L-threonine. O-Phospho-4-hydroxy-L-threonine + H2O <=> 4-Hydroxy-L-threonine + Orthophosphate (R05086, EC 4.2.3.1). Catalysed by threonine synthase: DK419_08100.
- Pyridoxine <=> Pyridoxal. Pyridoxine + NADP+ <=> Pyridoxal + NADPH + H+ (R01708, EC 1.1.1.65). Catalysed by pyridoxine 4-dehydrogenase: DK419_25545.
- Pyridoxal => Pyridoxal phosphate. ATP + Pyridoxal <=> ADP + Pyridoxal phosphate (R00174, EC 2.7.1.35). Catalysed by pyridoxine kinase: DK419_08855.
- Pyridoxine <=> Pyridoxal. Pyridoxine + Oxygen <=> Pyridoxal + Hydrogen peroxide (R01711, EC 1.4.3.5). Catalysed by pyridoxamine 5'-phosphate oxidase: pdxH, DK419_26345.
- Pyridoxine => Pyridoxine phosphate. ATP + Pyridoxine <=> ADP + Pyridoxine phosphate (R01909, EC 2.7.1.35). Catalysed by pyridoxine kinase: DK419_08855.
- Pyridoxamine phosphate => Pyridoxal phosphate. Pyridoxamine phosphate + H2O + Oxygen <=> Pyridoxal phosphate + Ammonia + Hydrogen peroxide (R00277, EC 1.4.3.5). Catalysed by pyridoxamine 5'-phosphate oxidase: pdxH, DK419_26345.
- Pyridoxamine <=> Pyridoxal. Pyridoxamine + H2O + Oxygen <=> Pyridoxal + Ammonia + Hydrogen peroxide (R01710, EC 1.4.3.5). Catalysed by pyridoxamine 5'-phosphate oxidase: pdxH, DK419_26345.
- Pyridoxamine => Pyridoxamine phosphate. ATP + Pyridoxamine <=> ADP + Pyridoxamine phosphate (R02493, EC 2.7.1.35). Catalysed by pyridoxine kinase: DK419_08855.
